Urate degradation in Neurospora crassa OR74A

Class: Purine metabolism. Proteins placed by automatic annotation (unreviewed entries).

Sub-pathway: (S)-allantoin from urate
Step 1 of 3: factor independent urate hydroxylase (EC 1.7.3.3). Genes: NCU07853 (Q7SBV5)
  urate + O2 + H2O = 5-hydroxyisourate + H2O2 [RHEA:21368]
